Organism: Brassica oleracea
Source: MapMan bin assignment (PLAZA 5.0)

Genes assigned to this bin (2):
- BolC6t40149H
- BolC6t38278H

MapMan bin: Carbohydrate metabolism > fermentation > acetic acid biosynthesis > alcohol dehydrogenase (ADH)
Identifier: 3.11.1.2
Parent bin: Carbohydrate metabolism > fermentation > acetic acid biosynthesis
